A KEGG organism pathway
Organism: Pyrobaculum ferrireducens (Prokaryotes > Archaea > Thermoproteota > Pyrobaculum)
Genes are placed on KEGG's reference pathway by orthology. The organism may not use every step.

## Reactions
3-Ketoglutaryl-[acp] methyl ester => 3-Hydroxyglutaryl-[acp] methyl ester. 3-Ketoglutaryl-[acp] methyl ester + NADPH + H+ <=> 3-Hydroxyglutaryl-[acp] methyl ester + NADP+ (R10116, EC 1.1.1.100). Catalysed by 3-oxoacyl-[acyl-carrier protein] reductase: P186_0363, P186_1698, P186_2274.
3-Ketopimeloyl-[acp] methyl ester => 3-Hydroxypimeloyl-[acp] methyl ester. 3-Ketopimeloyl-[acp] methyl ester + NADPH + H+ <=> 3-Hydroxypimeloyl-[acp] methyl ester + NADP+ (R10120, EC 1.1.1.100). Catalysed by 3-oxoacyl-[acyl-carrier protein] reductase: P186_0363, P186_1698, P186_2274.

This pathway is Biotin metabolism - Pyrobaculum ferrireducens.
KEGG pathway pyr00780
Class: Metabolism > Metabolism of cofactors and vitamins
